Protein export - Chelonia mydas (green sea turtle)
KEGG pathway cmy03060
Organism: Chelonia mydas (green sea turtle) (Eukaryotes > Animals > Reptiles > Testudines)
Derived from the reference map by orthology, which does not show that the pathway is active here.
Class: Genetic Information Processing > Folding, sorting and degradation

The protein export is the active transport of proteins from the cytoplasm to the exterior of the cell, or to the periplasmic compartment in Gram-negative bacteria. The sec dependent pathway is the general protein export system that transports newly synthesized proteins into or across the cell membrane. The translocation channel is formed from a conserved trimeric membrane protein complex, called the Sec61/SecY complex. The twin-arginine translocation (Tat) pathway is another protein transport system that transports folded proteins in bacteria, archaea, and chloroplasts. Many Tat systems comprise three functionally different membrane proteins, TatA, TatB, and TatC, but TatA and TatE seem to have overlapping functions, with TatA having by far the more important role.

Genes
* GET3 (102935743): ATPase GET3 [K01551; EC 7.3.2.7, 7.3.-.-]
* SRP14 (102943958): signal recognition particle subunit SRP14 [K03104]
* SRP19 (102942729): signal recognition particle subunit SRP19 [K03105]
* SRP54 (102930808): signal recognition particle 54 kDa protein [K03106; EC 3.6.5.4]
* SRP68 (102941456): signal recognition particle subunit SRP68 [K03107]
* SRP72 (102942048): signal recognition particle subunit SRP72 [K03108]
* SRP9 (102934671): signal recognition particle subunit SRP9 [K03109]
* OXA1L (102932672): mitochondrial inner membrane protein OXA1L isoform X1 [K03217]
* SEC61G (102933102): protein transport protein SEC61 subunit gamma and related proteins [K07342]
* 102945390: protein transport protein SEC61 subunit gamma and related proteins [K07342]
* SEC61B (119565342): protein transport protein SEC61 subunit beta [K09481]
* HSPA5 (102940886): endoplasmic reticulum chaperone BiP [K09490; EC 5.6.1.10]
* SEC63 (102931519): translocation protein SEC63 homolog isoform X1 [K09540]
* IMMP1L (102940408): mitochondrial inner membrane protease subunit 1 [K09647; EC 3.4.21.-]
* IMMP2L (102941222): mitochondrial inner membrane protease subunit 2 isoform X1 [K09648; EC 3.4.21.-]
* SEC61A2 (102941548): protein transport protein SEC61 subunit alpha [K10956]
* SEC61A1 (102943934): protein transport protein SEC61 subunit alpha [K10956]
* SEC62 (102942886): translocation protein SEC62 [K12275]
* SPCS1 (102947508): signal peptidase complex subunit 1 [K12946; EC 3.4.-.-]
* SPCS2 (102935109): signal peptidase complex subunit 2 [K12947; EC 3.4.-.-]
* SPCS3 (102937136): signal peptidase complex subunit 3 [K12948; EC 3.4.-.-]
* SEC11C (102935633): signal peptidase complex catalytic subunit SEC11C [K13280; EC 3.4.21.89]
* SEC11A (114019554): LOW QUALITY PROTEIN: signal peptidase complex catalytic subunit SEC11A [K13280; EC 3.4.21.89]
* SRPRA (102948379): signal recognition particle receptor subunit alpha [K13431]
* SGTA (102945917): small glutamine-rich tetratricopeptide repeat-containing protein alpha [K16365]
* GET1 (102947246): guided entry of tail-anchored proteins factor 1 isoform X2 [K22384]
* GET4 (102936062): Golgi to ER traffic protein 4 homolog [K23387]
* UBL4A (102936549): ubiquitin-like protein 4A [K23388]
* 102942288: ubiquitin-like protein 4A [K23388]
* TMEM208 (102931672): transmembrane protein 208 isoform X1 [K27164]
